Organism: Papilio machaon. Proteins placed by automatic annotation (unreviewed entries).

Sub-pathway: AMP from IMP
Step 1 of 2: adenylosuccinate synthase (EC 6.3.4.4). Genes: RR48_03036 (A0A0N1IPD6)
  IMP + L-aspartate + GTP = N(6)-(1,2-dicarboxyethyl)-AMP + GDP + phosphate + 2 H(+) [RHEA:15753]
Step 2 of 2: adenylosuccinate lyase (EC 4.3.2.2). Genes: RR48_03050 (A0A0N1PHN5)
  (2S)-2-[5-amino-1-(5-phospho-beta-D-ribosyl)imidazole-4-carboxamido]succinate = 5-amino-1-(5-phospho-beta-D-ribosyl)imidazole-4-carboxamide + fumarate [RHEA:23920]
  N(6)-(1,2-dicarboxyethyl)-AMP = fumarate + AMP [RHEA:16853]

Pathway: AMP biosynthesis via de novo pathway (purine metabolism) in Papilio machaon.
